1-deoxy-D-xylulose 5-phosphate biosynthesis in Bifidobacterium criceti

Class: Metabolic intermediate biosynthesis. Proteins placed by automatic annotation (unreviewed entries).

Other members. Genes: B1526_0445 (A0A2A2EH10)
